Purine salvage in Rugosibacter aromaticivorans Ca6

Genome GCF_000934545.1 (Betaproteobacteria); 2 of 5 orthologous groups present.

- XapA, Purine nucleoside phosphorylase (COG0005; EC 2.4.2.1): PG1C_RS09755 (WP_202634607.1, 245 aa)
- HptA, Hypoxanthine-guanine phosphoribosyltransferase (COG0634; EC 2.4.2.8): PG1C_RS04615 (WP_202636228.1, 181 aa)
Not found in this genome: DeoD (COG0813), Apt (COG0503), Hpt1 (COG2236)
